Gastric cancer - Myotis myotis (greater mouse-eared bat)
KEGG pathway mmyo05226
Organism: Myotis myotis (greater mouse-eared bat) (Eukaryotes > Animals > Mammals > Chiroptera)
The steps and any description are KEGG's general ones. This genome's genes are matched to them by orthology.
Class: Human Diseases > Cancer: specific types

Gastric cancer (GC) is one of the world's most common cancers. According to Lauren's histological classification gastric cancer is divided into two distinct histological groups - the intestinal and diffuse types. Several genetic changes have been identified in intestinal-type GC. The intestinal metaplasia is characterized by mutations in p53 gene, reduced expression of retinoic acid receptor beta (RAR-beta) and hTERT expression. Gastric adenomas furthermore display mutations in the APC gene, reduced p27 expression and cyclin E amplification. In addition, amplification and overexpression of c-ErbB2, reduced TGF-beta receptor type I (TGFBRI) expression and complete loss of p27 expression are commonly observed in more advanced GC. The main molecular changes observed in diffuse-type GCs include loss of E-cadherin function by mutations in CDH1 and amplification of MET and FGFR2F.

Interactions and regulation (reference wiring, genes placed by orthology):
- Key: -> activation, -| inhibition, => induced expression, =| repressed expression, --- binding, -+- dissociation, ..> indirect effect, -/- lost interaction, ... state change.
- CDX2 => MUC2; CDH17; REG4; ABCB1
- CDX2 =| SHH
- WNT1 group (WNT1, WNT2B, WNT2, WNT3A, WNT3, WNT4, WNT5B, WNT5A, WNT6, WNT7B, WNT7A, WNT8A, WNT8B, WNT9A, WNT9B, WNT10B, WNT10A, WNT11, WNT16) -> the complex of LRP6/LRP5 + FZD1 group (FZD1, FZD7, FZD2, FZD3, FZD4, FZD5, FZD8, FZD6, FZD10, FZD9)
- FZD1 group -> DVL3/DVL1/DVL2
- DVL3/DVL1/DVL2 --- FRAT1/FRAT2
- DVL3/DVL1/DVL2 -| GSK3B
- the complex of AXIN1/AXIN2/118654322 [AXIN1] + APC2/APC + GSK3B -| the complex of CSNK1A1 group (CSNK1A1, 118665504 [CSNK1A], 118653594 [CSNK1A], 118654184 [CSNK1A], 118662055 [CSNK1A]) + CTNNB1 (phosphorylation)
- CTNNB1 -> TCF7 group (TCF7, TCF7L1, TCF7L2, LEF1)
- TCF7 group => MYC; CCND1
- Retinoate/9-cis-Retinoic acid -> the complex of RARB + RXRA/RXRB/RXRG (missing interaction)
- TP53 -/- CDKN1A; GADD45B/GADD45G/GADD45A; BAX; BAK1; DDB2; POLK
- EGF -> the complex of ERBB2 + EGFR
- the complex of ERBB2 + EGFR -> SHC1 group (SHC1, SHC2, SHC3, SHC4, 118669819 [SHC1]); PIK3CD group (PIK3CD, PIK3CB, PIK3CA, PIK3R1, PIK3R2, 118675217 [PIK3R1_2_3])
- SHC1 group -> GRB2
- GRB2 -> SOS1/SOS2
- SOS1/SOS2 -> HRAS/KRAS/NRAS
- HRAS/KRAS/NRAS -> ARAF/BRAF/RAF1
- ARAF/BRAF/RAF1 -> MAP2K1/MAP2K2 (phosphorylation)
- MAP2K1/MAP2K2 -> MAPK1/MAPK3 (phosphorylation)
- PIK3CD group -> Phosphatidylinositol-3,4,5-trisphosphate
- Phosphatidylinositol-3,4,5-trisphosphate -> AKT3/AKT1/AKT2
- AKT3/AKT1/AKT2 -> MTOR (indirect effect)
- AKT3/AKT1/AKT2 -| TP53 (phosphorylation)
- TP53 -| BCL2
- MTOR -> RPS6KB1 group (RPS6KB1, RPS6KB2, 118649569 [RPS6KB], 118649570 [RPS6KB])
- TERT -> DNA
- TGFB1/TGFB2/TGFB3 -> the complex of TGFBR1 + TGFBR2
- the complex of TGFBR1 + TGFBR2 -/- SMAD2/SMAD3
- SMAD2/SMAD3 --- SMAD4
- SMAD2/SMAD3 => CDKN2B; CDKN1A (missing interaction)
- CDKN1B -| the complex of CCNE1/CCNE2 + CDK2 (missing interaction)
- the complex of CCNE1/CCNE2 + CDK2 phosphorylates RB1
- RB1 -+- E2F1/E2F2/E2F3
- CDH1 --- CTNNA1/CTNNA2/CTNNA3; JUP
- CDH1 --- CTNNB1 (missing interaction)
- HGF -> MET
- MET -> GRB2; GAB1
- GAB1 -> PIK3CD group
- AKT3/AKT1/AKT2 -| GSK3B
- FGF1 group (FGF1, FGF2, FGF7, FGF6, FGF20, FGF22, FGF18, FGF17, FGF9, FGF5, FGF16, FGF8, FGF3, FGF4, FGF10, FGF19, FGF21, FGF23) -> FGFR2
- FGFR2 -> GRB2; GAB1
- TERT -> DNA
- TP53 => CDKN1A; GADD45B/GADD45G/GADD45A; BAX; BAK1; DDB2; POLK (missing interaction)

Genes:
- CDX2 (118652105): homeobox protein CDX-2 isoform X1 [K22234]
- MUC2 (118648947): mucin-2 [K10955]
- CDH17 (118670962): cadherin-17 [K06811]
- REG4 (118672657): regenerating islet-derived protein 4 [K22244]
- ABCB1 (118666260): ATP-dependent translocase ABCB1 isoform X1 [K05658; EC 7.6.2.2]
- SHH (118679449): sonic hedgehog protein [K11988]
- TP53 (118672084): cellular tumor antigen p53 isoform X1 [K04451]
- CDKN1A (118659964): cyclin-dependent kinase inhibitor 1 [K06625]
- GADD45B (118658909): growth arrest and DNA damage-inducible protein GADD45 beta [K04402]
- GADD45G (118652529): growth arrest and DNA damage-inducible protein GADD45 gamma isoform X1 [K04402]
- GADD45A (118676452): growth arrest and DNA damage-inducible protein GADD45 alpha isoform X1 [K04402]
- BAX (118655437): apoptosis regulator BAX isoform X1 [K02159]
- BAK1 (118679638): bcl-2 homologous antagonist/killer isoform X1 [K14021]
- DDB2 (118665064): DNA damage-binding protein 2 isoform X1 [K10140]
- POLK (118656304): DNA polymerase kappa isoform X1 [K03511; EC 2.7.7.7]
- RARB (118668241): retinoic acid receptor beta isoform X1 [K08528]
- RXRA (118666894): retinoic acid receptor RXR-alpha [K08524]
- RXRB (118679517): retinoic acid receptor RXR-beta isoform X1 [K08525]
- RXRG (118673063): retinoic acid receptor RXR-gamma isoform X1 [K08526]
- WNT1 (118650977): proto-oncogene Wnt-1 [K03209]
- WNT2B (118672911): protein Wnt-2b [K00182]
- WNT2 (118666478): protein Wnt-2 [K00182]
- WNT3A (118658755): protein Wnt-3a isoform X1 [K00312]
- WNT3 (118672219): proto-oncogene Wnt-3 isoform X1 [K00312]
- WNT4 (118676694): protein Wnt-4 [K00408]
- WNT5B (118650248): protein Wnt-5b [K00444]
- WNT5A (118667971): protein Wnt-5a [K00444]
- WNT6 (118662211): protein Wnt-6 [K00445]
- WNT7B (118650243): protein Wnt-7b isoform X1 [K00572]
- WNT7A (118677354): protein Wnt-7a [K00572]
- WNT8A (118658912): protein Wnt-8a [K00714]
- WNT8B (118669850): protein Wnt-8b [K00714]
- WNT9A (118658374): protein Wnt-9a [K01064]
- WNT9B (118671436): protein Wnt-9b [K01064]
- WNT10B (118651671): protein Wnt-10b [K01357]
- WNT10A (118661959): protein Wnt-10a isoform X1 [K01357]
- WNT11 (118664619): protein Wnt-11 [K01384]
- WNT16 (118666468): protein Wnt-16 isoform X1 [K01558]
- FZD1 (118666245): frizzled-1 [K02432]
- FZD7 (118661773): frizzled-7 [K02432]
- FZD2 (118672294): frizzled-2 [K02235]
- FZD3 (118658774): frizzled-3 isoform X1 [K02329]
- FZD4 (118664546): frizzled-4 [K02354]
- FZD5 (118661425): frizzled-5 [K02375]
- FZD8 (118676314): frizzled-8 [K02375]
- FZD6 (118670703): frizzled-6 [K02376]
- FZD10 (118653033): LOW QUALITY PROTEIN: frizzled-10 [K02842]
- FZD9 (118656623): frizzled-9 [K02842]
- LRP6 (118649950): low-density lipoprotein receptor-related protein 6 isoform X1 [K03068]
- LRP5 (118665196): low-density lipoprotein receptor-related protein 5 isoform X1 [K03068]
- DVL3 (118677642): segment polarity protein dishevelled homolog DVL-3 isoform X1 [K02353]
- DVL1 (118655561): segment polarity protein dishevelled homolog DVL-1 isoform X1 [K02353]
- DVL2 (118672041): segment polarity protein dishevelled homolog DVL-2 isoform X1 [K02353]
- FRAT1 (118669908): proto-oncogene FRAT1 [K03069]
- FRAT2 (118669907): GSK-3-binding protein FRAT2 [K03096]
- GSK3B (118675932): glycogen synthase kinase-3 beta isoform X1 [K03083; EC 2.7.11.26]
- AXIN1 (118652848): axin-1 isoform X1 [K02157]
- 118654322: axin 1 [K02157]
- AXIN2 (118671617): axin-2 isoform X1 [K04385]
- APC2 (118658707): adenomatous polyposis coli protein 2 isoform X1 [K02085]
- APC (118655759): adenomatous polyposis coli protein isoform X1 [K02085]
- CTNNB1 (118668371): catenin beta-1 isoform X1 [K02105]
- CSNK1A1 (118657973): casein kinase I isoform X1 [K08957; EC 2.7.11.1]
- 118665504: casein kinase I-like [K08957; EC 2.7.11.1]
- 118653594: casein kinase I-like [K08957; EC 2.7.11.1]
- 118654184: casein kinase I-like [K08957; EC 2.7.11.1]
- 118662055: casein kinase I-like [K08957; EC 2.7.11.1]
- TCF7 (118657631): transcription factor 7 isoform X1 [K02620]
- TCF7L1 (118668800): transcription factor 7-like 1 isoform X1 [K04490]
- TCF7L2 (118669739): transcription factor 7-like 2 isoform X1 [K04491]
- LEF1 (118673131): lymphoid enhancer-binding factor 1 isoform X1 [K04492]
- MYC (118670599): myc proto-oncogene protein [K04377]
- CCND1 (118665181): G1/S-specific cyclin-D1 isoform X1 [K04503]
- TERT (118656828): telomerase reverse transcriptase isoform X1 [K11126; EC 2.7.7.49]
- EGF (118672981): pro-epidermal growth factor [K04357]
- EGFR (118665909): epidermal growth factor receptor isoform X1 [K04361; EC 2.7.10.1]
- ERBB2 (118671218): receptor tyrosine-protein kinase erbB-2 isoform X1 [K05083; EC 2.7.10.1]
- 118669819: SHC-transforming protein 1 [K06279]
- SHC1 (118672782): SHC-transforming protein 1 isoform X1 [K06279]
- SHC2 (118659254): SHC-transforming protein 2 [K17447]
- SHC3 (118652528): SHC-transforming protein 3 isoform X1 [K17448]
- SHC4 (118651538): SHC-transforming protein 4 [K17449]
- GRB2 (118671153): growth factor receptor-bound protein 2 isoform X1 [K04364]
- SOS1 (118669078): son of sevenless homolog 1 isoform X1 [K03099]
- SOS2 (118654741): son of sevenless homolog 2 isoform X1 [K03099]
- HRAS (118648965): GTPase HRas isoform X1 [K02833]
- KRAS (118649554): GTPase KRas isoform X1 [K07827]
- NRAS (118672986): GTPase NRas [K07828]
- ARAF (118653778): serine/threonine-protein kinase A-Raf [K08845; EC 2.7.11.1]
- BRAF (118666337): serine/threonine-protein kinase B-raf isoform X1 [K04365; EC 2.7.11.1]
- RAF1 (118668076): RAF proto-oncogene serine/threonine-protein kinase isoform X1 [K04366; EC 2.7.11.1]
- MAP2K1 (118654213): dual specificity mitogen-activated protein kinase kinase 1 isoform X1 [K04368; EC 2.7.12.2]
- MAP2K2 (118657986): dual specificity mitogen-activated protein kinase kinase 2 isoform X1 [K04369; EC 2.7.12.2]
- MAPK1 (118678650): mitogen-activated protein kinase 1 isoform X1 [K04371; EC 2.7.11.24]
- MAPK3 (118656605): mitogen-activated protein kinase 3 [K04371; EC 2.7.11.24]
- PIK3CD (118677590): phosphatidylinositol 4,5-bisphosphate 3-kinase catalytic subunit delta isoform isoform X1 [K00922; EC 2.7.1.153]
- PIK3CB (118668125): phosphatidylinositol 4,5-bisphosphate 3-kinase catalytic subunit beta isoform isoform X1 [K00922; EC 2.7.1.153]
- PIK3CA (118675045): phosphatidylinositol 4,5-bisphosphate 3-kinase catalytic subunit alpha isoform isoform X1 [K00922; EC 2.7.1.153]
- 118675217: phosphatidylinositol 3-kinase regulatory subunit gamma isoform X1 [K02649]
- PIK3R1 (118656203): phosphatidylinositol 3-kinase regulatory subunit alpha isoform X1 [K02649]
- PIK3R2 (118657573): phosphatidylinositol 3-kinase regulatory subunit beta isoform X1 [K02649]
- AKT3 (118678909): RAC-gamma serine/threonine-protein kinase isoform X1 [K04456; EC 2.7.11.1]
- AKT1 (118655031): RAC-alpha serine/threonine-protein kinase isoform X1 [K04456; EC 2.7.11.1]
- AKT2 (118674834): RAC-beta serine/threonine-protein kinase [K04456; EC 2.7.11.1]
- MTOR (118675322): serine/threonine-protein kinase mTOR isoform X1 [K07203; EC 2.7.11.1]
- 118649569: LOW QUALITY PROTEIN: ribosomal protein S6 kinase beta-2-like [K04688; EC 2.7.11.1]
- 118649570: ribosomal protein S6 kinase beta-2-like [K04688; EC 2.7.11.1]
- RPS6KB1 (118671643): ribosomal protein S6 kinase beta-1 isoform X1 [K04688; EC 2.7.11.1]
- RPS6KB2 (118665219): ribosomal protein S6 kinase beta-2 [K04688; EC 2.7.11.1]
- BCL2 (118663765): apoptosis regulator Bcl-2 isoform X1 [K02161]
- MLH1 (118668289): DNA mismatch repair protein Mlh1 [K08734]
- CDKN1B (118650327): cyclin-dependent kinase inhibitor 1B [K06624]
- CDK2 (118651193): cyclin-dependent kinase 2 isoform X1 [K02206; EC 2.7.11.22]
- CCNE1 (118653038): G1/S-specific cyclin-E1 [K06626]
- CCNE2 (118670629): G1/S-specific cyclin-E2 isoform X1 [K06626]
- RB1 (118651068): retinoblastoma-associated protein isoform X1 [K06618]
- E2F1 (118663841): transcription factor E2F1 [K17454]
- E2F2 (118676426): transcription factor E2F2 [K09389]
- E2F3 (118676306): transcription factor E2F3 isoform X1 [K06620]
- TGFB1 (118674276): transforming growth factor beta-1 proprotein isoform X1 [K13375]
- TGFB2 (118678846): transforming growth factor beta-2 proprotein isoform X1 [K13376]
- TGFB3 (118658350): transforming growth factor beta-3 proprotein [K13377]
- TGFBR1 (118667263): TGF-beta receptor type-1 isoform X1 [K04674; EC 2.7.11.30]
- TGFBR2 (118668257): TGF-beta receptor type-2 [K04388; EC 2.7.11.30]
- SMAD2 (118662725): mothers against decapentaplegic homolog 2 isoform X1 [K04500]
- SMAD3 (118654312): mothers against decapentaplegic homolog 3 isoform X1 [K23605]
- SMAD4 (118662909): mothers against decapentaplegic homolog 4 [K04501]
- CDKN2B (118667590): cyclin-dependent kinase 4 inhibitor B [K04685]
- CDH1 (118674502): cadherin-1 isoform X1 [K05689]
- CTNNA1 (118658375): catenin alpha-1 isoform X1 [K05691]
- CTNNA2 (118668808): catenin alpha-2 isoform X1 [K05691]
- CTNNA3 (118670057): catenin alpha-3 [K05691]
- JUP (118671536): junction plakoglobin [K10056]
- HGF (118666274): hepatocyte growth factor isoform X1 [K05460]
- MET (118666481): hepatocyte growth factor receptor isoform X1 [K05099; EC 2.7.10.1]
- FGF1 (118658742): fibroblast growth factor 1 isoform X1 [K18496]
- FGF2 (118657980): fibroblast growth factor 2 [K18497]
- FGF7 (118651638): fibroblast growth factor 7 [K04358]
- FGF6 (118649770): fibroblast growth factor 6 [K04358]
- FGF20 (118651170): fibroblast growth factor 20 [K04358]
- FGF22 (118657925): fibroblast growth factor 22 isoform X1 [K04358]
- FGF18 (118657946): fibroblast growth factor 18 isoform X1 [K04358]
- FGF17 (118658335): fibroblast growth factor 17 isoform X1 [K04358]
- FGF9 (118651945): fibroblast growth factor 9 isoform X1 [K04358]
- FGF5 (118653962): fibroblast growth factor 5 isoform X1 [K04358]
- FGF16 (118654722): fibroblast growth factor 16 [K04358]
- FGF8 (118670266): fibroblast growth factor 8 isoform X1 [K04358]
- FGF3 (118664022): fibroblast growth factor 3 [K04358]
- FGF4 (118664023): fibroblast growth factor 4 [K04358]
- FGF10 (118656661): fibroblast growth factor 10 [K04358]
- FGF19 (118664060): fibroblast growth factor 19 [K22603]
- FGF21 (118655446): fibroblast growth factor 21 [K22429]
- FGF23 (118651326): fibroblast growth factor 23 [K22428]
- FGFR2 (118655613): fibroblast growth factor receptor 2 isoform X1 [K05093; EC 2.7.10.1]
- GAB1 (118659207): GRB2-associated-binding protein 1 isoform X1 [K09593]

Compounds on the reference map, across all species:
DNA; Retinoate; Phosphatidylinositol-3,4,5-trisphosphate; 9-cis-Retinoic acid

Related pathways:
- MAPK signaling pathway; Cell cycle; p53 signaling pathway; PI3K-Akt signaling pathway; Wnt signaling pathway; TGF-beta signaling pathway; Adherens junction
